Organism: Erigeron canadensis
Source: MapMan bin assignment (PLAZA 5.0)

Genes assigned to this bin (1):
- ECA248G0565

MapMan bin: Protein homeostasis > protein quality control > ER Quality Control (ERQC) machinery > BiP chaperone system > ERdj3B-BiP-SDF2 chaperone complex > co-chaperone component ERdj3a
Identifier: 19.1.1.2.1.2
Parent bin: Protein homeostasis > protein quality control > ER Quality Control (ERQC) machinery > BiP chaperone system > ERdj3B-BiP-SDF2 chaperone complex
